Pathway: Phenylalanine, tyrosine and tryptophan biosynthesis - Thauera humireducens Piv1
KEGG pathway thau00400
Organism: Thauera humireducens Piv1 (Prokaryotes > Bacteria > Betaproteobacteria > Thauera)
Derived from the reference map by orthology, which does not show that the pathway is active here.
Class: Metabolism > Amino acid metabolism

## Shikimate pathway, phosphoenolpyruvate + erythrose-4P => chorismate (module M00022, complete in this genome)
(1) Phosphoenolpyruvate + D-Erythrose 4-phosphate => 2-Dehydro-3-deoxy-D-arabino-heptonate 7-phosphate. Phosphoenolpyruvate + D-Erythrose 4-phosphate + H2O <=> 2-Dehydro-3-deoxy-D-arabino-heptonate 7-phosphate + Orthophosphate (R01826, EC 2.5.1.54). Catalysed by 3-deoxy-7-phosphoheptulonate synthase: aroG (C4PIVTH_2439), aroF (C4PIVTH_3617).
(2) 2-Dehydro-3-deoxy-D-arabino-heptonate 7-phosphate => 3-Dehydroquinate. 2-Dehydro-3-deoxy-D-arabino-heptonate 7-phosphate <=> 3-Dehydroquinate + Orthophosphate (R03083, EC 4.2.3.4). Catalysed by 3-dehydroquinate synthase: aroB (C4PIVTH_0715).
(3) 3-Dehydroquinate <=> 3-Dehydroshikimate. 3-Dehydroquinate <=> 3-Dehydroshikimate + H2O (R03084, EC 4.2.1.10). Catalysed by 3-dehydroquinate dehydratase II: aroQ (C4PIVTH_0867).
(4) 3-Dehydroshikimate <=> Shikimate. Shikimate + NADP+ <=> 3-Dehydroshikimate + NADPH + H+ (R02413, EC 1.1.1.25). Catalysed by shikimate dehydrogenase: aroE (C4PIVTH_1788).
(5) Shikimate => Shikimate 3-phosphate. ATP + Shikimate <=> ADP + Shikimate 3-phosphate (R02412, EC 2.7.1.71). Catalysed by shikimate kinase: aroK (C4PIVTH_0716).
(6) Shikimate 3-phosphate <=> 5-O-(1-Carboxyvinyl)-3-phosphoshikimate. Phosphoenolpyruvate + Shikimate 3-phosphate <=> Orthophosphate + 5-O-(1-Carboxyvinyl)-3-phosphoshikimate (R03460, EC 2.5.1.19). Catalysed by 3-phosphoshikimate 1-carboxyvinyltransferase: cmk (C4PIVTH_0154).
(7) 5-O-(1-Carboxyvinyl)-3-phosphoshikimate => Chorismate. 5-O-(1-Carboxyvinyl)-3-phosphoshikimate <=> Chorismate + Orthophosphate (R01714, EC 4.2.3.5). Catalysed by chorismate synthase: aroC (C4PIVTH_0187).

## Tryptophan biosynthesis, chorismate => tryptophan (module M00023, complete in this genome)
(1) Chorismate => Anthranilate. Chorismate + Ammonia <=> Anthranilate + Pyruvate + H2O (R00985, EC 4.1.3.27). Catalysed by anthranilate synthase component I: trpE (C4PIVTH_0573); anthranilate synthase component II: pabA (C4PIVTH_0572). Alternatively: Chorismate + L-Glutamine <=> Anthranilate + Pyruvate + L-Glutamate (R00986, EC 4.1.3.27). Catalysed by anthranilate synthase component I: trpE; anthranilate synthase component II: pabA.
(2) Anthranilate <=> N-(5-Phospho-D-ribosyl)anthranilate. N-(5-Phospho-D-ribosyl)anthranilate + Diphosphate <=> Anthranilate + 5-Phospho-alpha-D-ribose 1-diphosphate (R01073, EC 2.4.2.18). Catalysed by anthranilate phosphoribosyltransferase: trpD (C4PIVTH_0571).
(3) N-(5-Phospho-D-ribosyl)anthranilate <=> 1-(2-Carboxyphenylamino)-1-deoxy-D-ribulose 5-phosphate (R03509, EC 5.3.1.24). Catalysed by phosphoribosylanthranilate isomerase: trpF (C4PIVTH_0176).
(4) 1-(2-Carboxyphenylamino)-1-deoxy-D-ribulose 5-phosphate <=> Indoleglycerol phosphate. 1-(2-Carboxyphenylamino)-1-deoxy-D-ribulose 5-phosphate <=> Indoleglycerol phosphate + CO2 + H2O (R03508, EC 4.1.1.48). Catalysed by indole-3-glycerol phosphate synthase: trpC (C4PIVTH_0570).
(5) Indoleglycerol phosphate <=> L-Tryptophan. L-Serine + Indoleglycerol phosphate <=> L-Tryptophan + D-Glyceraldehyde 3-phosphate + H2O (R02722, EC 4.2.1.20). Catalysed by tryptophan synthase alpha chain: trpA (C4PIVTH_0174); tryptophan synthase beta chain: trpB (C4PIVTH_0175); tryptophan synthase beta chain: trpB (C4PIVTH_1825).

## Phenylalanine biosynthesis, chorismate => phenylpyruvate => phenylalanine (module M00024, complete in this genome)
(1) Chorismate <=> Prephenate (R01715, EC 5.4.99.5). Catalysed by chorismate mutase / prephenate dehydratase: pheA (C4PIVTH_0157).
(2) Prephenate => Phenylpyruvate. Prephenate <=> Phenylpyruvate + H2O + CO2 (R01373, EC 4.2.1.51). Catalysed by chorismate mutase / prephenate dehydratase: pheA.
(3) Phenylpyruvate <=> L-Phenylalanine. L-Phenylalanine + 2-Oxoglutarate <=> Phenylpyruvate + L-Glutamate (R00694, EC 2.6.1.57, 2.6.1.9). Catalysed by histidinol-phosphate aminotransferase: hisC (C4PIVTH_0156), hisC (C4PIVTH_0597); aromatic-amino-acid transaminase: tyrB (C4PIVTH_3974).

## Tyrosine biosynthesis, chorismate => HPP => tyrosine (module M00025, complete in this genome)
(1) Chorismate <=> Prephenate. Reaction R01715 (pheA), as in step 1 of module M00024.
(2) Prephenate <=> 3-(4-Hydroxyphenyl)pyruvate. Prephenate + NAD+ <=> 3-(4-Hydroxyphenyl)pyruvate + CO2 + NADH + H+ (R01728, EC 1.3.1.12). Catalysed by prephenate dehydrogenase: C4PIVTH_0155.
(3) 3-(4-Hydroxyphenyl)pyruvate <=> L-Tyrosine. L-Tyrosine + 2-Oxoglutarate <=> 3-(4-Hydroxyphenyl)pyruvate + L-Glutamate (R00734, EC 2.6.1.57, 2.6.1.9). Catalysed by histidinol-phosphate aminotransferase: hisC; aromatic-amino-acid transaminase: tyrB.

## Further reactions
  Prephenate => L-Arogenate. Oxaloacetate + L-Arogenate <=> L-Aspartate + Prephenate (R01731, EC 2.6.1.57). Catalysed by aromatic-amino-acid transaminase: tyrB.
  L-Arogenate => L-Phenylalanine. L-Arogenate <=> L-Phenylalanine + H2O + CO2 (R00691, EC 4.2.1.51). Catalysed by chorismate mutase / prephenate dehydratase: pheA.
  3-Dehydroshikimate => 3,4-Dihydroxybenzoate. 3-Dehydroshikimate <=> 3,4-Dihydroxybenzoate + H2O (R01627, EC 4.2.1.118). Catalysed by 3-dehydroshikimate dehydratase: C4PIVTH_0858.
  Shikimate <=> 3-Dehydroshikimate. Shikimate + NAD+ <=> 3-Dehydroshikimate + NADH + H+ (R06847, EC 1.1.1.24). Catalysed by quinate/shikimate dehydrogenase (NAD+): aroE (C4PIVTH_0856).
  Indoleglycerol phosphate <=> Indole. Indoleglycerol phosphate <=> Indole + D-Glyceraldehyde 3-phosphate (R02340, EC 4.2.1.20). Catalysed by tryptophan synthase alpha chain: trpA; tryptophan synthase beta chain: trpB; tryptophan synthase beta chain: trpB.
  Indole => L-Tryptophan. L-Serine + Indole <=> L-Tryptophan + H2O (R00674, EC 4.2.1.20). Catalysed by tryptophan synthase alpha chain: trpA; tryptophan synthase beta chain: trpB; tryptophan synthase beta chain: trpB.
  Quinate <=> 3-Dehydroquinate. Quinate + NAD+ <=> 3-Dehydroquinate + NADH + H+ (R01872, EC 1.1.1.24). Catalysed by quinate/shikimate dehydrogenase (NAD+): aroE.

## Modules complete in this genome
  Shikimate pathway, phosphoenolpyruvate + erythrose-4P => chorismate (M00022)
  Tryptophan biosynthesis, chorismate => tryptophan (M00023)
  Phenylalanine biosynthesis, chorismate => phenylpyruvate => phenylalanine (M00024)
  Tyrosine biosynthesis, chorismate => HPP => tyrosine (M00025)
